A KEGG organism pathway
Organism: Thermosipho melanesiensis (Prokaryotes > Bacteria > Thermotogota > Thermosipho)
Projected from a reference pathway through KEGG orthologs, so not all of it need apply to this organism.

## Interactions and regulation (reference wiring, genes placed by orthology)
* Key: -> activation, -| inhibition, => induced expression, =| repressed expression, --- binding, -+- dissociation, ..> indirect effect, -/- lost interaction, ... state change.
* Tmel_1778 [MMAB] -> Cob(II)alamin (binding/association)
* Cobamide coenzyme --- Tmel_0581 [MMAA]

## Genes
* Tmel_1778: ATP--cobalamin adenosyltransferase [K00798; EC 2.5.1.17]
* Tmel_0581: LAO/AO transport system ATPase [K07588; EC 3.6.5.-]
* Tmel_0729: homocysteine S-methyltransferase [K00548; EC 2.1.1.13]

This pathway is Cobalamin transport and metabolism - Thermosipho melanesiensis.
KEGG pathway tme04980
Class: Organismal Systems > Digestive system
